1-deoxy-D-xylulose 5-phosphate biosynthesis in Corynebacterium imitans

Class: Metabolic intermediate biosynthesis. Proteins placed by automatic annotation (unreviewed entries).

Sub-pathway: 1-deoxy-D-xylulose 5-phosphate from D-glyceraldehyde 3-phosphate and pyruvate
Step 1 of 1: 1-deoxy-D-xylulose-5-phosphate synthase (EC 2.2.1.7). Genes: dxs (CIMIT_07135, A0A076NJW1)
  D-glyceraldehyde 3-phosphate + pyruvate + H(+) = 1-deoxy-D-xylulose 5-phosphate + CO2 [RHEA:12605]
